# Redox homeostasis > hydrogen peroxide removal > ascorbate-glutathione cycle > glutathione reductase (GR)

Organism: Cyanidioschyzon merolae
Source: MapMan bin assignment (Mercator4 X4, Ensembl Plants 39)

Genes assigned to this bin (1):
- CYME_CMC043C (glutathione reductase)

Identifier: 10.4.1.4
Parent bin: Redox homeostasis > hydrogen peroxide removal > ascorbate-glutathione cycle
